Ubiquinone biosynthesis in Tateyamaria omphalii DOK1-4

Genome GCF_001969365.1 (Alphaproteobacteria); 4 of 9 orthologous groups present.

- UbiA, 4-hydroxybenzoate polyprenyltransferase (COG0382; EC 2.5.1.39): BWR18_RS12025 (WP_076628527.1, 320 aa), BWR18_RS19475 (WP_083957920.1, 514 aa), BWR18_RS20085 (WP_076630627.1, 299 aa)
  an all-trans-polyprenyl diphosphate + 4-hydroxybenzoate = a 4-hydroxy-3-(all-trans-polyprenyl)benzoate + diphosphate
- UbiH, 2-polyprenyl-6-methoxyphenol hydroxylase (COG0654; EC 1.14.13.240): BWR18_RS01900 (WP_076626454.1, 391 aa), BWR18_RS01940 (WP_076626461.1, 545 aa), BWR18_RS05005 (WP_076626985.1, 401 aa), BWR18_RS13925 (WP_076629078.1, 764 aa), BWR18_RS15335 (WP_076629322.1, 389 aa), BWR18_RS17865 (WP_254684894.1, 408 aa)
  a 2-(all-trans-polyprenyl)phenol + NADPH + O2 + H(+) = a 3-(all-trans-polyprenyl)benzene-1,2-diol + NADP(+) + H2O
- AarF, Probable protein kinase of UbiI (COG0661): BWR18_RS06895 (WP_076627293.1, 443 aa), BWR18_RS16310 (WP_076629500.1, 510 aa)
- UbiG, 2-polyprenyl-6-hydroxyphenol methylase (COG2227; EC 2.1.1.222): BWR18_RS07310 (WP_076627367.1, 240 aa), BWR18_RS08580 (WP_076627589.1, 215 aa), BWR18_RS09125 (WP_076627678.1, 391 aa), BWR18_RS13735 (WP_076629029.1, 197 aa), BWR18_RS16780 (WP_076629582.1, 248 aa), BWR18_RS18960 (WP_076629956.1, 238 aa), BWR18_RS19375 (WP_076630468.1, 249 aa), BWR18_RS20125 (WP_076630635.1, 227 aa)
  a 3-(all-trans-polyprenyl)benzene-1,2-diol + S-adenosyl-L-methionine = a 2-methoxy-6-(all-trans-polyprenyl)phenol + S-adenosyl-L-homocysteine + H(+)
Not found in this genome: UbiC (COG3161), UbiD (COG0043), UbiX (COG0163), COQ7 (COG2941), COQ4 (COG5031)
